29677.t000002 targets
Ricinus communis, PlantRegMap

Method: promoter motif matches that lie in conserved elements or pass the FunTFBS conservation filter

Targets with a functional binding site (FunTFBS) (15):
28324.t000018 28333.t000031 29599.t000001 29646.t000048 29693.t000074 29751.t000016 29785.t000020 29808.t000006 29851.t000123 29864.t000059 29908.t000268 30128.t000158 30138.t000217 30138.t000218 30170.t000579

Targets with a motif in a conserved element (21):
27889.t000010, 29172.t000004, 29611.t000005, 29625.t000022, 29630.t000025, 29736.t000036, 29748.t000012, 29818.t000001, 29908.t000145, 29908.t000303, 29912.t000252, 29912.t000289, 29948.t000001, 29976.t000024, 29981.t000011, 30008.t000035, 30078.t000116, 30147.t000539, 30152.t000026, 30169.t000417, 30174.t000367
